Organism: Ipomoea triloba

Inferred computationally, by protein orthology, from the curated rice pathway; names of forms and residue numbers follow that pathway's proteins.

Steps (the source gives no order; links and order are inferred where one step's product is used by another):

Reaction 1: beta-carotene [plastid stroma]->9-cis-beta-carotene [plastid stroma]
Inputs: beta-carotene
Outputs: 9-cis-beta-carotene
Takes place in: plastid stroma
Catalysed by: LOC116026167, cis-trans isomerase activity (EC 5.2)
Next: step 2

Reaction 2: 9-cis-beta-carotene [plastid stroma]->9-cis-10'-apo-beta-carotenal [plastid stroma]
Inputs: 9-cis-beta-carotene + O2
Outputs: 9-cis-10'-apo-beta-carotenal + beta-ionone
Takes place in: plastid stroma
Catalysed by: LOC116033944, oxidoreductase activity, acting on single donors with incorporation of molecular oxygen, incorporation of two atoms of oxygen (EC 1.13.11)
Next: step 3

Reaction 3: 9-cis-10'-apo-beta-carotenal [plastid stroma]->(2E,4E,6E)-7-hydroxy-4-methylhepta-2,4,6-trienal [plastid stroma]
Inputs: 9-cis-10'-apo-beta-carotenal + 2 O2
Outputs: (2E,4E,6E)-7-hydroxy-4-methylhepta-2,4,6-trienal + carlactone
Takes place in: plastid stroma
Catalysed by: LOC116007402, oxidoreductase activity, acting on single donors with incorporation of molecular oxygen, incorporation of two atoms of oxygen (EC 1.13.11)

Reaction 4: carlactone [cytosol]->strigolactone [cytosol]
Inputs: carlactone
Outputs: strigolactone
Takes place in: cytosol
Catalysed by: Homologues of MAX1-like (LOC_Os02g12890), oxidoreductase activity, acting on paired donors, with incorporation or reduction of molecular oxygen, NAD(P)H as one donor, and incorporation of one atom of oxygen (EC 1.14.13)
Where:
  Homologues of MAX1-like (LOC_Os02g12890) = any of LOC116021608, itb06g08540

Members (5): LOC116007402, LOC116021608, LOC116026167, LOC116033944, itb06g08540

These steps make up the pathway: Strigolactone biosynthesis
Plant Reactome R-ITR-5367729; GO: strigolactone biosynthetic process (GO:1901601)

Part of: Hormone signaling, transport, and metabolism; Strigolactone signaling